Organism: Pengzhenrongella sicca. Proteins placed by automatic annotation (unreviewed entries).

Sub-pathway: L-homocysteine from O-succinyl-L-homoserine
Step 1 of 1. Genes: metZ (J4E96_00810, A0A8A4ZNU0)
  O-succinyl-L-homoserine + hydrogen sulfide = L-homocysteine + succinate [RHEA:27826]

Sub-pathway: L-homoserine from L-aspartate
Step 1 of 3: aspartate kinase (EC 2.7.2.4). Genes: J4E96_18420 (A0A8A4ZB68)
  L-aspartate + ATP = 4-phospho-L-aspartate + ADP [RHEA:23776]
Step 2 of 3: aspartate-semialdehyde dehydrogenase (EC 1.2.1.11). Genes: asd (J4E96_18415, A0A8A4ZKP3)
  L-aspartate 4-semialdehyde + phosphate + NADP(+) = 4-phospho-L-aspartate + NADPH + H(+) [RHEA:24284]
Step 3 of 3: homoserine dehydrogenase (EC 1.1.1.3). Genes: J4E96_15670 (A0A8A4ZA88)
  L-homoserine + NAD(+) = L-aspartate 4-semialdehyde + NADH + H(+) [RHEA:15757]
  L-homoserine + NADP(+) = L-aspartate 4-semialdehyde + NADPH + H(+) [RHEA:15761]

Sub-pathway: L-methionine from L-homocysteine (MetE route)
Step 1 of 1: 5-methyltetrahydropteroyltriglutamate--homocysteine S-methyltransferase (EC 2.1.1.14). Genes: metE (J4E96_00240, A0A8A4ZG94)
  5-methyltetrahydropteroyltri-L-glutamate + L-homocysteine = tetrahydropteroyltri-L-glutamate + L-methionine [RHEA:21196]

Sub-pathway: O-acetyl-L-homoserine from L-homoserine
Step 1 of 1: homoserine O-acetyltransferase (EC 2.3.1.31). Genes: metXA (J4E96_01660, A0A8A4ZJK1)
  L-homoserine + acetyl-CoA = O-acetyl-L-homoserine + CoA [RHEA:13701]

Pathway: L-methionine biosynthesis via de novo pathway (amino-acid biosynthesis) in Pengzhenrongella sicca.
